Organism: Actinidia chinensis
Source: MapMan bin assignment (PLAZA 5.0)

Genes assigned to this bin (2):
- Actinidia03867
- Actinidia03975

MapMan bin: RNA processing > organelle machinery > RNA modification > C-to-U RNA editing > PPR-type RNA editing factor activities > RNA editing factor (AEF1)
Identifier: 16.11.3.3.4.43
Parent bin: RNA processing > organelle machinery > RNA modification > C-to-U RNA editing > PPR-type RNA editing factor activities
